Valine, leucine, and isoleucine metabolism in Halocynthiibacter namhaensis RA2 3
Subsystem of EMBL GEMs Halocynthiibacter namhaensis RA2 3, a genome-scale metabolic model of Halocynthiibacter namhaensis RA2 3. It holds 18 reactions and 19 genes.
The model file names no subsystems; reactions are grouped by the subsystem or pathway that their identifiers have in BiGG, VMH, KEGG or MetaCyc, so a group may be only a fragment of its pathway.

1. 3-hydroxyisobutyryl-CoA hydrolase (3HBCOAHL), EC 3.1.2.4
   H2O + (S)-3-Hydroxyisobutyryl-CoA → CoA + H+ + 3-Hydroxy-2-methylpropanoate  (cytosol)
   Genes: WP_039017518.1

2. 3-hydroxyisobutyrate dehydrogenase (HIBDkt), EC 1.1.1.35
   NAD+ + 3-Hydroxy-2-methylpropanoate → H+ + NADH + (S)-Methylmalonate semialdehyde  (cytosol)
   Genes: WP_039019593.1

3. Acetolactate synthase (ACLS), EC 2.2.1.6
   H+ + 2 Pyruvate → (S)-2-Acetolactate + CO2  (cytosol)
   Genes: WP_039018879.1 or WP_039019510.1 or (WP_039019658.1 and WP_052245446.1)

4. Ketol-acid reductoisomerase (2,3-dihydroxy-3-methylbutanoate) (KARA1), EC 1.1.1.86
   (R)-2,3-Dihydroxy-3-methylbutanoate + NADP+ ⇌ (S)-2-Acetolactate + H+ + NADPH  (cytosol)
   Genes: WP_039018989.1

5. Acyl CoA dehydrogenase  isobutyryl CoA (ACOADH2), EC 1.3.99.2
   O2 + 2 Isobutyryl-CoA → 2 H2O + 2 2-Methylprop-2-enoyl-CoA  (cytosol)
   Genes: WP_039019595.1

6. Dihydroxy-acid dehydratase (2,3-dihydroxy-3-methylbutanoate) (DHAD1), EC 4.2.1.9
   (R)-2,3-Dihydroxy-3-methylbutanoate → 3-Methyl-2-oxobutanoate + H2O  (cytosol)
   Genes: WP_039019372.1

7. 2-isopropylmalate synthase (IPPS), EC 2.3.3.13
   3-Methyl-2-oxobutanoate + Acetyl-CoA + H2O → 3-Carboxy-3-hydroxy-4-methylpentanoate + CoA + H+  (cytosol)
   Genes: WP_039016921.1 or WP_039018016.1

8. 2-isopropylmalate hydratase (IPPMIb), EC 4.2.1.33
   2-Isopropylmaleate + H2O ⇌ 3-Carboxy-3-hydroxy-4-methylpentanoate  (cytosol)
   Genes: WP_039018569.1 or (WP_039018569.1 and WP_039018570.1)

9. Valine transaminase (VALTA), EC 2.6.1.6
   2-Oxoglutarate + L-Valine ⇌ 3-Methyl-2-oxobutanoate + L-Glutamate  (cytosol)
   Genes: WP_039019318.1

10. Isoleucine transaminase (ILETA), EC 2.6.1.42
   2-Oxoglutarate + L-Isoleucine ⇌ (S)-3-Methyl-2-oxopentanoate + L-Glutamate  (cytosol)
   Genes: WP_039019318.1

11. Leucine transaminase (irreversible) (LEUTAi), EC 2.6.1.67
   4-Methyl-2-oxopentanoate + L-Glutamate → 2-Oxoglutarate + L-Leucine  (cytosol)
   Genes: WP_039018776.1 or WP_039019318.1

12. 3-isopropylmalate dehydrogenase (IPMD), EC 1.1.1.85
   3-Carboxy-2-hydroxy-4-methylpentanoate + NAD+ → 3-Carboxy-4-methyl-2-oxopentanoate + H+ + NADH  (cytosol)
   Genes: WP_039018573.1

13. 2-Oxo-4-methyl-3-carboxypentanoate decarboxylation (OMCDC), EC 1.1.1.85
   3-Carboxy-4-methyl-2-oxopentanoate + H+ → 4-Methyl-2-oxopentanoate + CO2  (cytosol)
   Genes: none (spontaneous)

14. 3-isopropylmalate dehydratase (IPPMIa), EC 4.2.1.33
   3-Carboxy-2-hydroxy-4-methylpentanoate ⇌ 2-Isopropylmaleate + H2O  (cytosol)
   Genes: WP_039018569.1 or (WP_039018569.1 and WP_039018570.1)

15. L-threonine deaminase (THRD_L), EC 4.3.1.19
   L-Threonine → 2-Oxobutanoate + Ammonium  (cytosol)
   Genes: WP_039017845.1 or WP_039020124.1 or WP_052245150.1

16. 2-aceto-2-hydroxybutanoate synthase (ACHBS), EC 2.2.1.6
   2-Oxobutanoate + H+ + Pyruvate → (S)-2-Aceto-2-hydroxybutanoate + CO2  (cytosol)
   Genes: WP_039019658.1 and WP_052245446.1

17. Ketol-acid reductoisomerase (2-Acetolactate) (KARA2), EC 1.1.1.86
   (S)-2-Aceto-2-hydroxybutanoate + H+ + NADPH ⇌ (R)-2,3-Dihydroxy-3-methylpentanoate + NADP+  (cytosol)
   Genes: WP_039018989.1

18. Dihydroxy-acid dehydratase (2,3-dihydroxy-3-methylpentanoate) (DHAD2), EC 4.2.1.9
   (R)-2,3-Dihydroxy-3-methylpentanoate → (S)-3-Methyl-2-oxopentanoate + H2O  (cytosol)
   Genes: WP_039019372.1

Genes: WP_039017518.1, WP_039019658.1, WP_052245446.1, WP_039018879.1, WP_039019510.1, WP_039019595.1, WP_039019372.1, WP_039019593.1, WP_039019318.1, WP_039018573.1, WP_039018569.1, WP_039018570.1, WP_039016921.1, WP_039018016.1, WP_039018989.1, WP_039018776.1, WP_039017845.1, WP_039020124.1, WP_052245150.1